Gut microbiome atlas model msp_0384: Vitamin B6 metabolism
Organism: unclassified Clostridiales 5 (metagenomic species pangenome msp_0384)
5 reactions.
The model file names no subsystems; reactions are grouped by the subsystem or pathway that their identifiers have in BiGG, VMH, KEGG or MetaCyc, so a group may be only a fragment of its pathway.

1. ATP:pyridoxal 5'-phosphotransferase (rxn00124), EC 2.7.1.35
   ATP + Pyridoxal -> ADP + Pyridoxal phosphate  (cytosol)

2. Pyridoxine:NADP+ 4-oxidoreductase (rxn01249), EC 1.1.1.65
   NADPH + H+ + Pyridoxal -> NADP + Pyridoxol  (cytosol)

3. ATP:pyridoxal 5'-phosphotransferase (rxn01396), EC 2.7.1.35
   ATP + Pyridoxol -> ADP + Pyridoxine phosphate  (cytosol)

4. ATP:pyridoxal 5'-phosphotransferase (rxn01807), EC 2.7.1.35
   ATP + PM -> ADP + Pyridoxamine phosphate  (cytosol)

5. O-Phospho-4-hydroxy-L-threonine:2-oxoglutarate aminotransferase (rxn03445), EC 2.6.1.52
   2-Oxoglutarate + 4-(Phosphonooxy)-threonine <-> L-Glutamate + 2-Oxo-3-hydroxy-4-phosphobutanoate  (cytosol)